Organism: Hordeum vulgare
Source: MapMan bin assignment (PLAZA 5.0)

Genes assigned to this bin (3):
- Horvu_MOREX_1H01G398800
- Horvu_MOREX_2H01G433800
- Horvu_MOREX_4H01G244600

MapMan bin: Protein modification > phosphorylation > protein aspartate phosphatase superfamily > FCP phosphatase families > subcluster H/CPL3-4 phosphatase
Identifier: 18.4.26.1.6
Parent bin: Protein modification > phosphorylation > protein aspartate phosphatase superfamily > FCP phosphatase families
